Molybdopterin biosynthesis in Kriegella aquimaris

Class: Cofactor biosynthesis. Proteins placed by automatic annotation (unreviewed entries).

Member: molybdopterin molybdotransferase (EC 2.10.1.1). Genes: SAMN04488514_101764 (A0A1G9JXX9)
  adenylyl-molybdopterin + molybdate = Mo-molybdopterin + AMP + H(+) [RHEA:35047]
Member: GTP 3',8-cyclase (EC 4.1.99.22). Genes: SAMN04488514_101769 (A0A1G9JYR4)
  GTP + AH2 + S-adenosyl-L-methionine = (8S)-3',8-cyclo-7,8-dihydroguanosine 5'-triphosphate + 5'-deoxyadenosine + L-methionine + A + H(+) [RHEA:49576]
Member: cyclic pyranopterin monophosphate synthase (EC 4.6.1.17). Genes: SAMN04488514_101768 (A0A1G9JYA9)
  (8S)-3',8-cyclo-7,8-dihydroguanosine 5'-triphosphate = cyclic pyranopterin phosphate + diphosphate [RHEA:49580]
Other members. Genes: SAMN04488514_101771 (A0A1G9JYP7)
